Peptide metabolism in Klebsiella pneumoniae ERR2221115
Subsystem of AGORA2 Klebsiella pneumoniae ERR2221115, a genome-scale metabolic model of Klebsiella pneumoniae ERR2221115, version 2.01. It holds 18 reactions and 8 genes.
Reactions are grouped by the subsystem they have in other AGORA2 strains.

- L-alanyl-L-aspartate + H2O <-> L-alanine + L-aspartate in the cytoplasm. Hydrolysis of L-alanyl-L-aspartate (EC 3.4.11.23), encoded by ERR2221115.contigs.RAST.CDS.4059 or ERR2221115.contigs.RAST.CDS.47 or ERR2221115.contigs.RAST.CDS.3913 or ERR2221115.contigs.RAST.CDS.1994 or ERR2221115.contigs.RAST.CDS.2441 or ERR2221115.contigs.RAST.CDS.3755 or ERR2221115.contigs.RAST.CDS.2634 or ERR2221115.contigs.RAST.CDS.4789 or ERR2221115.contigs.RAST.CDS.2634.
- L-alanyl-L-glutamine + H2O <-> L-alanine + L-glutamine in the cytoplasm. Hydrolysis of L-alanyl-L-glutamine (EC 3.4.11.23), encoded by ERR2221115.contigs.RAST.CDS.47 or ERR2221115.contigs.RAST.CDS.4059 or ERR2221115.contigs.RAST.CDS.3913 or ERR2221115.contigs.RAST.CDS.1994 or ERR2221115.contigs.RAST.CDS.2441 or ERR2221115.contigs.RAST.CDS.3755 or ERR2221115.contigs.RAST.CDS.2634 or ERR2221115.contigs.RAST.CDS.4789 or ERR2221115.contigs.RAST.CDS.2634.
- L-alanyl-L-glutamate + H2O <-> L-alanine + L-glutamate in the cytoplasm. Hydrolysis of L-alanyl-L-glutamate (EC 3.4.11.23), encoded by ERR2221115.contigs.RAST.CDS.47 or ERR2221115.contigs.RAST.CDS.4059 or ERR2221115.contigs.RAST.CDS.3913 or ERR2221115.contigs.RAST.CDS.1994 or ERR2221115.contigs.RAST.CDS.2441 or ERR2221115.contigs.RAST.CDS.3755 or ERR2221115.contigs.RAST.CDS.2634 or ERR2221115.contigs.RAST.CDS.4789 or ERR2221115.contigs.RAST.CDS.2634.
- L-alanylglycine + H2O <-> L-alanine + Glycine in the cytoplasm. Hydrolysis of L-alanylglycine (EC 3.4.11.23), encoded by ERR2221115.contigs.RAST.CDS.4059 or ERR2221115.contigs.RAST.CDS.47 or ERR2221115.contigs.RAST.CDS.3913 or ERR2221115.contigs.RAST.CDS.1994 or ERR2221115.contigs.RAST.CDS.2441 or ERR2221115.contigs.RAST.CDS.3755 or ERR2221115.contigs.RAST.CDS.2634 or ERR2221115.contigs.RAST.CDS.4789 or ERR2221115.contigs.RAST.CDS.2634.
- L-alanyl-L-histidine + H2O <-> L-alanine + L-histidine in the cytoplasm. Hydrolysis of L-alanyl-L-histidine (EC 3.4.11.23), encoded by ERR2221115.contigs.RAST.CDS.4059 or ERR2221115.contigs.RAST.CDS.47 or ERR2221115.contigs.RAST.CDS.3913 or ERR2221115.contigs.RAST.CDS.1994 or ERR2221115.contigs.RAST.CDS.2441 or ERR2221115.contigs.RAST.CDS.3755 or ERR2221115.contigs.RAST.CDS.2634 or ERR2221115.contigs.RAST.CDS.4789 or ERR2221115.contigs.RAST.CDS.2634.
- L-alanyl-L-leucine + H2O <-> L-alanine + L-leucine in the cytoplasm. Hydrolysis of L-alanyl-L-leucine (EC 3.4.11.23), encoded by ERR2221115.contigs.RAST.CDS.47 or ERR2221115.contigs.RAST.CDS.4059 or ERR2221115.contigs.RAST.CDS.3913 or ERR2221115.contigs.RAST.CDS.1994 or ERR2221115.contigs.RAST.CDS.2441 or ERR2221115.contigs.RAST.CDS.3755 or ERR2221115.contigs.RAST.CDS.2634 or ERR2221115.contigs.RAST.CDS.4789 or ERR2221115.contigs.RAST.CDS.2634.
- L-alanyl-L-threonine + H2O <-> L-alanine + L-threonine in the cytoplasm. Hydrolysis of L-alanyl-L-threonine (EC 3.4.11.23), encoded by ERR2221115.contigs.RAST.CDS.3913 or ERR2221115.contigs.RAST.CDS.4059 or ERR2221115.contigs.RAST.CDS.47 or ERR2221115.contigs.RAST.CDS.1994 or ERR2221115.contigs.RAST.CDS.2441 or ERR2221115.contigs.RAST.CDS.3755 or ERR2221115.contigs.RAST.CDS.2634 or ERR2221115.contigs.RAST.CDS.4789 or ERR2221115.contigs.RAST.CDS.2634.
- H2O + L-methionyl-L-alanine <-> L-alanine + L-methionine in the cytoplasm. Hydrolysis of L-methionyl-L-alanine (EC 3.4.11.23), encoded by ERR2221115.contigs.RAST.CDS.3913 or ERR2221115.contigs.RAST.CDS.47 or ERR2221115.contigs.RAST.CDS.4059 or ERR2221115.contigs.RAST.CDS.1994 or ERR2221115.contigs.RAST.CDS.2441 or ERR2221115.contigs.RAST.CDS.3755 or ERR2221115.contigs.RAST.CDS.2634 or ERR2221115.contigs.RAST.CDS.4789 or ERR2221115.contigs.RAST.CDS.2634.
- Glycyl-L-methionine + H2O <-> Glycine + L-methionine in the cytoplasm. Hydrolysis of Glycyl-L-methionine (EC 3.4.11.23), encoded by ERR2221115.contigs.RAST.CDS.3913 or ERR2221115.contigs.RAST.CDS.4059 or ERR2221115.contigs.RAST.CDS.47 or ERR2221115.contigs.RAST.CDS.1994 or ERR2221115.contigs.RAST.CDS.2441 or ERR2221115.contigs.RAST.CDS.3755 or ERR2221115.contigs.RAST.CDS.2634 or ERR2221115.contigs.RAST.CDS.4789 or ERR2221115.contigs.RAST.CDS.2634.
- Glycyl-L-asparagine + H2O <-> L-asparagine + Glycine in the cytoplasm. Hydrolysis of Glycyl-L-asparagine (EC 3.4.11.23), encoded by ERR2221115.contigs.RAST.CDS.47 or ERR2221115.contigs.RAST.CDS.4059 or ERR2221115.contigs.RAST.CDS.3913 or ERR2221115.contigs.RAST.CDS.1994 or ERR2221115.contigs.RAST.CDS.2441 or ERR2221115.contigs.RAST.CDS.3755 or ERR2221115.contigs.RAST.CDS.2634 or ERR2221115.contigs.RAST.CDS.4789 or ERR2221115.contigs.RAST.CDS.2634.
- Glycyl-L-aspartate + H2O <-> L-aspartate + Glycine in the cytoplasm. Hydrolysis of Glycyl-L-aspartate (EC 3.4.11.23), encoded by ERR2221115.contigs.RAST.CDS.47 or ERR2221115.contigs.RAST.CDS.4059 or ERR2221115.contigs.RAST.CDS.3913 or ERR2221115.contigs.RAST.CDS.1994 or ERR2221115.contigs.RAST.CDS.2441 or ERR2221115.contigs.RAST.CDS.3755 or ERR2221115.contigs.RAST.CDS.2634 or ERR2221115.contigs.RAST.CDS.4789 or ERR2221115.contigs.RAST.CDS.2634.
- Glycyl-L-glutamine + H2O <-> L-glutamine + Glycine in the cytoplasm. Hydrolysis of Glycyl-L-glutamine (EC 3.4.11.23), encoded by ERR2221115.contigs.RAST.CDS.3913 or ERR2221115.contigs.RAST.CDS.47 or ERR2221115.contigs.RAST.CDS.4059 or ERR2221115.contigs.RAST.CDS.1994 or ERR2221115.contigs.RAST.CDS.2441 or ERR2221115.contigs.RAST.CDS.3755 or ERR2221115.contigs.RAST.CDS.2634 or ERR2221115.contigs.RAST.CDS.4789 or ERR2221115.contigs.RAST.CDS.2634.
- Glycyl-L-glutamate + H2O <-> L-glutamate + Glycine in the cytoplasm. Hydrolysis of Glycyl-L-glutamate (EC 3.4.11.23), encoded by ERR2221115.contigs.RAST.CDS.3913 or ERR2221115.contigs.RAST.CDS.47 or ERR2221115.contigs.RAST.CDS.4059 or ERR2221115.contigs.RAST.CDS.1994 or ERR2221115.contigs.RAST.CDS.2441 or ERR2221115.contigs.RAST.CDS.3755 or ERR2221115.contigs.RAST.CDS.2634 or ERR2221115.contigs.RAST.CDS.4789 or ERR2221115.contigs.RAST.CDS.2634.
- Glycylleucine + H2O <-> Glycine + L-leucine in the cytoplasm. Hydrolysis of Glycylleucine (EC 3.4.11.2), encoded by ERR2221115.contigs.RAST.CDS.47 or ERR2221115.contigs.RAST.CDS.4059 or ERR2221115.contigs.RAST.CDS.3913 or ERR2221115.contigs.RAST.CDS.1994 or ERR2221115.contigs.RAST.CDS.2441 or ERR2221115.contigs.RAST.CDS.3755 or ERR2221115.contigs.RAST.CDS.2634 or ERR2221115.contigs.RAST.CDS.4789 or ERR2221115.contigs.RAST.CDS.2634.
- Glycylphenylalanine + H2O <-> Glycine + L-phenylalanine in the cytoplasm. Hydrolysis of Glycylphenylalanine (EC 3.4.11.2), encoded by ERR2221115.contigs.RAST.CDS.47 or ERR2221115.contigs.RAST.CDS.4059 or ERR2221115.contigs.RAST.CDS.3913 or ERR2221115.contigs.RAST.CDS.1994 or ERR2221115.contigs.RAST.CDS.2441 or ERR2221115.contigs.RAST.CDS.3755 or ERR2221115.contigs.RAST.CDS.2634 or ERR2221115.contigs.RAST.CDS.4789 or ERR2221115.contigs.RAST.CDS.2634.
- Glycylproline + H2O <-> Glycine + L-proline in the cytoplasm. Hydrolysis of Prolylglycine (EC 3.4.13.18), encoded by ERR2221115.contigs.RAST.CDS.4059 or ERR2221115.contigs.RAST.CDS.47 or ERR2221115.contigs.RAST.CDS.3913 or ERR2221115.contigs.RAST.CDS.1994 or ERR2221115.contigs.RAST.CDS.2441 or ERR2221115.contigs.RAST.CDS.3755 or ERR2221115.contigs.RAST.CDS.2634 or ERR2221115.contigs.RAST.CDS.4789 or ERR2221115.contigs.RAST.CDS.2634.
- Glycyl-L-tyrosine + H2O <-> Glycine + L-tyrosine in the cytoplasm. Hydrolysis of Glycyl-L-tyrosine (EC 3.4.11.23), encoded by ERR2221115.contigs.RAST.CDS.4059 or ERR2221115.contigs.RAST.CDS.47 or ERR2221115.contigs.RAST.CDS.3913 or ERR2221115.contigs.RAST.CDS.1994 or ERR2221115.contigs.RAST.CDS.2441 or ERR2221115.contigs.RAST.CDS.3755 or ERR2221115.contigs.RAST.CDS.2634 or ERR2221115.contigs.RAST.CDS.4789 or ERR2221115.contigs.RAST.CDS.2634.
- Gly-Cys + H2O -> L-cysteine + Glycine in the cytoplasm. Gly-Cys aminopeptidase, encoded by ERR2221115.contigs.RAST.CDS.47 or ERR2221115.contigs.RAST.CDS.4059 or ERR2221115.contigs.RAST.CDS.3913 or ERR2221115.contigs.RAST.CDS.1994 or ERR2221115.contigs.RAST.CDS.2441 or ERR2221115.contigs.RAST.CDS.3755 or ERR2221115.contigs.RAST.CDS.2634 or ERR2221115.contigs.RAST.CDS.4789 or ERR2221115.contigs.RAST.CDS.2634.

Genes: ERR2221115.contigs.RAST.CDS.4059, ERR2221115.contigs.RAST.CDS.47, ERR2221115.contigs.RAST.CDS.3913, ERR2221115.contigs.RAST.CDS.1994, ERR2221115.contigs.RAST.CDS.2441, ERR2221115.contigs.RAST.CDS.3755, ERR2221115.contigs.RAST.CDS.2634, ERR2221115.contigs.RAST.CDS.4789